Propanoate degradation in Corynebacterium kutscheri

Class: Organic acid metabolism. Proteins placed by automatic annotation (unreviewed entries).

Member: aconitate hydratase (EC 4.2.1.3); 2-methylisocitrate dehydratase (EC 4.2.1.99). Genes: acn (UL82_05370, A0A0F6TDT8)
  citrate = D-threo-isocitrate [RHEA:10336]
  (2S,3R)-3-hydroxybutane-1,2,3-tricarboxylate = 2-methyl-cis-aconitate + H2O [RHEA:17941]
Member: 2-methylisocitrate dehydratase (EC 4.2.1.99). Genes: leuC (UL82_04335, A0A0F6R033)
  (2S,3R)-3-hydroxybutane-1,2,3-tricarboxylate = 2-methyl-cis-aconitate + H2O [RHEA:17941]
